# Sulfur relay system - Thermotoga sp. RQ2
KEGG pathway trq04122
Organism: Thermotoga sp. RQ2 (Prokaryotes > Bacteria > Thermotogota > Thermotoga)
Projected from a reference pathway through KEGG orthologs, so not all of it need apply to this organism.
Class: Genetic Information Processing > Folding, sorting and degradation

## Interactions and regulation (reference wiring, genes placed by orthology)
- Key: -> activation, -| inhibition, => induced expression, =| repressed expression, --- binding, -+- dissociation, ..> indirect effect, -/- lost interaction, ... state change.
- TRQ2_1142 [iscS] -> TRQ2_1140 [thiI]

## Genes
- TRQ2_1142: Cysteine desulfurase [K04487; EC 2.8.1.7]
- TRQ2_0417: tRNA (5-methylaminomethyl-2-thiouridylate)-methyltransferase [K00566; EC 2.8.1.13]
- TRQ2_1140: thiamine biosynthesis/tRNA modification protein ThiI [K03151; EC 2.8.1.4]
